Metabolic network rhea_DEIRA of Deinococcus radiodurans (strain ATCC 13939 / DSM 20539 / JCM 16871 / CCUG 27074 / LMG 4051 / NBRC 15346 / NCIMB 9279 / VKM B-1422 / R1): one group of reactions.

- ornithine carbamoyltransferase: carbamoyl phosphate + L-ornithine <=> H(+) + L-citrulline + phosphate [generic compartment 1]. Genes: DR_0080
- methylenetetrahydrofolate--tRNA-(uracil(54)-C(5))-methyltransferase [NAD(P)H-oxidizing]: 5-methyluridine(54) in tRNA + (6S)-5,6,7,8-tetrahydrofolate + NAD(+) <=> uridine(54) in tRNA + NADH + (6R)-5,10-methylene-5,6,7,8-tetrahydrofolate [generic compartment 1]. Genes: trmFO
- 16S rRNA (adenine(1518)-N(6)/adenine(1519)-N(6))-dimethyltransferase: adenosine(1518)/adenosine(1519) in 16S rRNA + 4 S-adenosyl-L-methionine <=> N(6)-dimethyladenosine(1518)/N(6)-dimethyladenosine(1519) in 16S rRNA + 4 S-adenosyl-L-homocysteine [generic compartment 1]. Genes: rsmA
- methionyl-tRNA formyltransferase: N-formyl-L-methionyl-tRNA(fMet) + (6S)-5,6,7,8-tetrahydrofolate <=> L-methionyl-tRNA(fMet) + (6R)-10-formyltetrahydrofolate [generic compartment 1]. Genes: fmt
- tRNA (guanine(37)-N(1))-methyltransferase: guanosine(37) in tRNA + S-adenosyl-L-methionine <=> N(1)-methylguanosine(37) in tRNA + S-adenosyl-L-homocysteine [generic compartment 1]. Genes: trmD
- demethylmenaquinone methyltransferase: a menaquinol + S-adenosyl-L-homocysteine <=> a 2-demethylmenaquinol + S-adenosyl-L-methionine [generic compartment 1]. Genes: ubiE
- tRNA (guanine(46)-N(7))-methyltransferase: N(7)-methylguanosine(46) in tRNA + S-adenosyl-L-homocysteine <=> guanosine(46) in tRNA + S-adenosyl-L-methionine [generic compartment 1]. Genes: trmB
- 23S rRNA (pseudouridine(1915)-N(3))-methyltransferase: pseudouridine(1915) in 23S rRNA + S-adenosyl-L-methionine <=> N(3)-methylpseudouridine(1915) in 23S rRNA + S-adenosyl-L-homocysteine [generic compartment 1]. Genes: E5E91_RS03185
- peptide chain release factor N(5)-glutamine methyltransferase: L-glutaminyl-[peptide chain release factor] + S-adenosyl-L-methionine <=> N(5)-methyl-L-glutaminyl-[peptide chain release factor] + S-adenosyl-L-homocysteine [generic compartment 1]. Genes: prmC
- 23S rRNA (adenine(2503)-C(2))-methyltransferase: 2 oxidized [2Fe-2S]-[ferredoxin] + 2-methyladenosine(2503) in 23S rRNA + S-adenosyl-L-homocysteine + 5'-deoxyadenosine + L-methionine <=> 2 reduced [2Fe-2S]-[ferredoxin] + adenosine(2503) in 23S rRNA + 2 S-adenosyl-L-methionine [generic compartment 1]. Genes: rlmN
- 16S rRNA (cytosine(1402)-N(4))-methyltransferase: cytidine(1402) in 16S rRNA + S-adenosyl-L-methionine <=> N(4)-methylcytidine(1402) in 16S rRNA + S-adenosyl-L-homocysteine [generic compartment 1]. Genes: rsmH
- 23S rRNA (adenine(2503)-C(2))-methyltransferase: 2 oxidized [2Fe-2S]-[ferredoxin] + 2-methyladenosine(37) in tRNA + S-adenosyl-L-homocysteine + 5'-deoxyadenosine + L-methionine <=> 2 reduced [2Fe-2S]-[ferredoxin] + adenosine(37) in tRNA + 2 S-adenosyl-L-methionine [generic compartment 1]. Genes: rlmN
- acetyl-CoA carboxytransferase: N(6)-biotinyl-L-lysyl-[protein] + malonyl-CoA <=> N(6)-carboxybiotinyl-L-lysyl-[protein] + acetyl-CoA [generic compartment 1]. Genes: E5E91_RS06165
- methylenetetrahydrofolate--tRNA-(uracil(54)-C(5))-methyltransferase [NAD(P)H-oxidizing]: 5-methyluridine(54) in tRNA + (6S)-5,6,7,8-tetrahydrofolate + NADP(+) <=> uridine(54) in tRNA + (6R)-5,10-methylene-5,6,7,8-tetrahydrofolate + NADPH [generic compartment 1]. Genes: trmFO
- glycine hydroxymethyltransferase: (6S)-5,6,7,8-tetrahydrofolate + L-serine <=> (6R)-5,10-methylene-5,6,7,8-tetrahydrofolate + glycine + H2O [generic compartment 1]. Genes: DR_0038
- 3-methyl-2-oxobutanoate hydroxymethyltransferase: (6S)-5,6,7,8-tetrahydrofolate + 2-dehydropantoate <=> (6R)-5,10-methylene-5,6,7,8-tetrahydrofolate + 3-methyl-2-oxobutanoate + H2O [generic compartment 1]. Genes: panB
- phosphoribosylaminoimidazolecarboxamide formyltransferase: 5-amino-1-(5-phospho-beta-D-ribosyl)imidazole-4-carboxamide + (6R)-10-formyltetrahydrofolate <=> (6S)-5,6,7,8-tetrahydrofolate + 5-formamido-1-(5-phospho-D-ribosyl)imidazole-4-carboxamide [generic compartment 1]. Genes: purH
- trans-aconitate 2-methyltransferase: S-adenosyl-L-homocysteine + (E)-3-(methoxycarbonyl)pent-2-enedioate <=> S-adenosyl-L-methionine + trans-aconitate [generic compartment 1]. Genes: E5E91_RS02130
- aspartate carbamoyltransferase: L-aspartate + carbamoyl phosphate <=> N-carbamoyl-L-aspartate + H(+) + phosphate [generic compartment 1]. Genes: E5E91_RS05640

Group: Transferases: transferring one-carbon groups (EC 2.1)
